One subsystem of phaeogem Laminaria digitata MALE, a genome-scale metabolic model of Laminaria digitata: 3 reactions and 15 genes.

1. Aminoacetic acid:oxygen oxidoreductase (deaminating)
   glycine + H2O + dioxygen -> glyoxylate + ammonium + hydrogen peroxide  (cytosol)
   Genes: (L_digitata_M_contig121024_1_1) or (L_digitata_M_contig155173_1_1) or (L_digitata_M_contig144266_1_1) or (L_digitata_M_contig5625_4_2) or (L_digitata_M_contig144818_1_1)

2. RXN-14986
   3-ethylmalate + NAD+ -> 2-oxovalerate + CO2 + NADH  (cytosol)
   Genes: (L_digitata_M_contig133896_1_1 and L_digitata_M_contig105588_1_1 and L_digitata_M_contig127969_2_1 and L_digitata_M_contig68555_1_1 and L_digitata_M_contig67878_2_1 and L_digitata_M_contig73558_1_1 and L_digitata_M_contig140323_1_1 and L_digitata_M_contig139741_1_1 and L_digitata_M_contig154957_1_1) or (L_digitata_M_contig139741_1_1) or (L_digitata_M_contig73558_1_1) or (L_digitata_M_contig67878_2_1 and L_digitata_M_contig73558_1_1) or (L_digitata_M_contig67878_2_1) or (L_digitata_M_contig154957_1_1)

3. RXN-14985
   H+ + 2-oxovalerate -> 1-butanal + CO2  (cytosol)
   Genes: L_digitata_M_contig124575_1_1

Genes: L_digitata_M_contig121024_1_1, L_digitata_M_contig155173_1_1, L_digitata_M_contig144266_1_1, L_digitata_M_contig5625_4_2, L_digitata_M_contig144818_1_1, L_digitata_M_contig124575_1_1, L_digitata_M_contig133896_1_1, L_digitata_M_contig105588_1_1, L_digitata_M_contig127969_2_1, L_digitata_M_contig68555_1_1, L_digitata_M_contig67878_2_1, L_digitata_M_contig73558_1_1, L_digitata_M_contig140323_1_1, L_digitata_M_contig139741_1_1, L_digitata_M_contig154957_1_1

Subsystem: butanol and isobutanol biosynthesis (engineered)